Organism: Saprospira grandis Lewin, genome GCF_000250635.1 (Bacteroidota); 5 of 7 orthologous groups of one pathway present.

- PncA, Ureidoacrylate amidohydrolase (COG1335; EC 3.5.1.110): SGRA_RS14835 (WP_015693579.1, 207 aa)
- RidA, Enamine deaminase RidA (COG0251; EC 3.5.99.10): SGRA_RS04950 (WP_041329848.1, 131 aa)
- NfnB, Malonic semialdehyde reductase (COG0778; EC 1.1.1.298): SGRA_RS01290 (WP_014373297.1, 217 aa), SGRA_RS09365 (WP_015692421.1, 196 aa), SGRA_RS09715 (WP_015692497.1, 222 aa), SGRA_RS12920 (WP_015693172.1, 210 aa), SGRA_RS15750 (WP_015693776.1, 207 aa)
- YdfG, 3-hydroxy acid dehydrogenase (COG4221; 1.1.1.298;EC 1.1.1.381): SGRA_RS22345 (WP_015694162.1, 737 aa)
- RutF, NADH-flavin reductase (COG1853; EC 1.5.1.42): SGRA_RS04110 (WP_015691323.1, 209 aa), SGRA_RS10230 (WP_015692605.1, 300 aa)
Not found in this genome: SsuD (COG2141), UraA (COG2233)

Pathway or system: Pyrimidine degradation.
